Organism: Zea mays HP301
Source: MaizeGDB_E2P2_HP301 E2P2 pathway table (computationally predicted pathway/genome database)

Steps:
1. S-adenosyl-L-methionine + (indol-3-yl)acetate => methyl (indol-3-yl)acetate + S-adenosyl-L-homocysteine (EC 2.1.1.278)
   no enzyme is linked to this step in the database
   follows step 2
2. methyl (indol-3-yl)acetate + H2O => (indol-3-yl)acetate + methanol (EC 3.1.1.1)
   enzyme: carboxylesterase, encoded by Zm00027ab011120, Zm00027ab038520, Zm00027ab038560, Zm00027ab038590, Zm00027ab040420, Zm00027ab048980, Zm00027ab051500, Zm00027ab067280, Zm00027ab084980, Zm00027ab091850, Zm00027ab094600, Zm00027ab099810, Zm00027ab101610, Zm00027ab101640, Zm00027ab112770, Zm00027ab112800, Zm00027ab115370, Zm00027ab117920, Zm00027ab117950, Zm00027ab119930, Zm00027ab120280, Zm00027ab120290, Zm00027ab120410, Zm00027ab124610, Zm00027ab133050, Zm00027ab146040, Zm00027ab149080, Zm00027ab150930, Zm00027ab182570, Zm00027ab182700, Zm00027ab185340, Zm00027ab189360, Zm00027ab198680, Zm00027ab204350, Zm00027ab205760, Zm00027ab207970, Zm00027ab217060, Zm00027ab229460, Zm00027ab242370, Zm00027ab242950, Zm00027ab249320, Zm00027ab276190, Zm00027ab276200, Zm00027ab280760, Zm00027ab282890, Zm00027ab287960, Zm00027ab289980, Zm00027ab293020, Zm00027ab293160, Zm00027ab293170, Zm00027ab293430, Zm00027ab297420, Zm00027ab299630, Zm00027ab305440, Zm00027ab305450, Zm00027ab305470, Zm00027ab305480, Zm00027ab305490, Zm00027ab312960, Zm00027ab314130, Zm00027ab319560, Zm00027ab319760, Zm00027ab319770, Zm00027ab319780, Zm00027ab319820, Zm00027ab319830, Zm00027ab319840, Zm00027ab319850, Zm00027ab331870, Zm00027ab333980, Zm00027ab334000, Zm00027ab334030, Zm00027ab334060, Zm00027ab334070, Zm00027ab334440, Zm00027ab341020, Zm00027ab341030, Zm00027ab343250, Zm00027ab343260, Zm00027ab343310, Zm00027ab347150, Zm00027ab354230, Zm00027ab354540, Zm00027ab355650, Zm00027ab355660, Zm00027ab370480, Zm00027ab377030, Zm00027ab377690, Zm00027ab381280, Zm00027ab381310, Zm00027ab387980, Zm00027ab403500, Zm00027ab430430

Genes (93): Zm00027ab011120, Zm00027ab038520, Zm00027ab038560, Zm00027ab038590, Zm00027ab040420, Zm00027ab048980, Zm00027ab051500, Zm00027ab067280, Zm00027ab084980, Zm00027ab091850, Zm00027ab094600, Zm00027ab099810, Zm00027ab101610, Zm00027ab101640, Zm00027ab112770, Zm00027ab112800, Zm00027ab115370, Zm00027ab117920, Zm00027ab117950, Zm00027ab119930, Zm00027ab120280, Zm00027ab120290, Zm00027ab120410, Zm00027ab124610, Zm00027ab133050, Zm00027ab146040, Zm00027ab149080, Zm00027ab150930, Zm00027ab182570, Zm00027ab182700, Zm00027ab185340, Zm00027ab189360, Zm00027ab198680, Zm00027ab204350, Zm00027ab205760, Zm00027ab207970, Zm00027ab217060, Zm00027ab229460, Zm00027ab242370, Zm00027ab242950, Zm00027ab249320, Zm00027ab276190, Zm00027ab276200, Zm00027ab280760, Zm00027ab282890, Zm00027ab287960, Zm00027ab289980, Zm00027ab293020, Zm00027ab293160, Zm00027ab293170, Zm00027ab293430, Zm00027ab297420, Zm00027ab299630, Zm00027ab305440, Zm00027ab305450, Zm00027ab305470, Zm00027ab305480, Zm00027ab305490, Zm00027ab312960, Zm00027ab314130, Zm00027ab319560, Zm00027ab319760, Zm00027ab319770, Zm00027ab319780, Zm00027ab319820, Zm00027ab319830, Zm00027ab319840, Zm00027ab319850, Zm00027ab331870, Zm00027ab333980, Zm00027ab334000, Zm00027ab334030, Zm00027ab334060, Zm00027ab334070, Zm00027ab334440, Zm00027ab341020, Zm00027ab341030, Zm00027ab343250, Zm00027ab343260, Zm00027ab343310, Zm00027ab347150, Zm00027ab354230, Zm00027ab354540, Zm00027ab355650, Zm00027ab355660, Zm00027ab370480, Zm00027ab377030, Zm00027ab377690, Zm00027ab381280, Zm00027ab381310, Zm00027ab387980, Zm00027ab403500, Zm00027ab430430

This is the pathway methyl indole-3-acetate interconversion

Identifier: PWY0A-6303
Synonyms: MeIAA interconversion; Methyl IAA biosynthesis; MeIAA biosynthesis
Pathway class: Auxin Biosynthesis
Linked pathways: (indol-3-yl)acetate -> indole-3-acetate biosynthesis II
Evidence in the reference record: experimental
References: PMID 16169896, 18467465, 19369216

Summary (from the reference record of this pathway):
Indole-3-acetic acid (IAA) is an abundant form of the potent phytohormone auxin. It affects many aspects of plant growth and development and also participates in responses to biotic and abiotic stimuli [PMID 15749753, 18541211]. IAA can be conjugated to a number of small molecules, including sugars and amino acids and it can be modified with additional functional groups, including a methyl group. All of these additions, including methylation, can affect the biological activity and biochemical properties of this important hormone [PMID 15749753]. The biological relevance of methyl IAA (MeIAA) is still under investigation. The addition of a methyl group to IAA converts it from an acid to a nonpolar compound and should enable it to cross membranes more easily. [PMID 18467465]. Some experiments suggest that MeIAA is an inactive form of IAA [PMID 18467465]. On the other hand, several studies have shown that the exogenous application of MeIAA can cause auxin-like phenotypic changes in plants, and, in some cases, the phenotypes are even stronger than when IAA is applied directly [PMID 16169896, 17926040]. Therefore, if MeIAA is inactive, this suggests that plants must have adequate levels of MeIAA methylesterase activity to convert exogenously applied MeIAA to IAA. Endogenous MeIAA, like methyl salicylate [PMID 17916738], may be a transport form of the hormone that is moved from its site of production to a site of auxin activity and then transformed into active IAA by methylesterases [PMID 18467465]. MeIAA is difficult to detect in plants [PMID 16169896, 18467465], and this compound only accumulates at very low levels in Arabidopsis [PMID 18367217] however it has been observed in a number of plant species (catalogued in KNApSAcK). In addition, the phenotypic effects caused by changes the levels of IAMT or MES activity in plants argue that this pathway is important for normal plant growth and development [PMID 16169896, 18467465]. Additional work will be needed to clarify the biological role of MeIAA and to identify the taxonomic distribution of this pathway that can reversibly methylate an important regulator of plant growth, development, and environmental response. Please note: Neither MeIAA nor MeIAA methylesterase activity have been experimentally verified in Populus trichocarpa or Picea glauca even though both have active IAA methyltransferases [PMID 17499822, 19369216]. However, it seems likely that the back reaction occurs. Notably, Populus trichocarpa and other Picea species do have predicted proteins with high similarity to the MeIAA methylesterase from Arabidopsis.
